EMBL GEMs Fibrella aestuarina BUZ 2: Cysteine Metabolism
Organism: Fibrella aestuarina BUZ 2
13 reactions and 15 genes.
The model file names no subsystems; reactions are grouped by the subsystem or pathway that their identifiers have in BiGG, VMH, KEGG or MetaCyc, so a group may be only a fragment of its pathway.

1. Alanyl aminopeptidase (cys-gly) (AMPTASECG), EC 3.4.13.18
   Cys-Gly + H2O → L-Cysteine + Glycine  (cytosol)
   Genes: WP_015330616.1 or WP_015331081.1 or WP_015331252.1 or WP_015333971.1

2. Cysteine synthase  Thiosulfate (AHSERL4), EC 2.5.1.47, 2.5.1.49, 4.2.99.8
   O-Acetyl-L-serine + Reduced thioredoxin + Thiosulfate ⇌ Acetate + L-Cysteine + H+ + Sulfite + Oxidized thioredoxin  (cytosol)

3. Cysteine Desulfhydrase (CYSDS), EC 4.4.1.8
   L-Cysteine + H2O → Hydrogen sulfide + Ammonium + Pyruvate  (cytosol)
   Genes: WP_015331953.1

4. Cysteine synthase (CYSS), EC 2.5.1.65
   O-Acetyl-L-serine + Hydrogen sulfide → Acetate + L-Cysteine + H+  (cytosol)
   Genes: WP_041257593.1

5. Cysteine desulfurase (CYSDSF)
   L-Cysteine → L-Alanine + Sulfur  (cytosol)
   Genes: WP_015330616.1

6. Cysteine transaminase (CYSTA), EC 2.6.1.3
   2-Oxoglutarate + L-Cysteine ⇌ L-Glutamate + Mercaptopyruvate  (cytosol)
   Genes: WP_015333577.1

7. Sulfate adenyltransferase (SADT2), EC 2.7.7.4
   ATP + GTP + H2O + Sulfate → Adenosine 5'-phosphosulfate + GDP + Phosphate + Diphosphate  (cytosol)
   Genes: WP_015330198.1 or (WP_015333240.1 and WP_015333243.1)

8. Adenylyl-sulfate kinase (ADSK), EC 2.7.1.25
   Adenosine 5'-phosphosulfate + ATP → ADP + H+ + 3'-Phosphoadenylyl sulfate  (cytosol)
   Genes: WP_015329909.1 or (WP_015333240.1 and WP_015333243.1)

9. Phosphoadenylyl-sulfate reductase (thioredoxin) (PAPSR), EC 1.8.4.8
   3'-Phosphoadenylyl sulfate + Reduced thioredoxin → 2 H+ + Adenosine 3',5'-bisphosphate + Sulfite + Oxidized thioredoxin  (cytosol)
   Genes: WP_015332056.1 or WP_041258065.1

10. 3',5'-bisphosphate nucleotidase (BPNT), EC 3.1.3.7
   H2O + Adenosine 3',5'-bisphosphate → AMP + Phosphate  (cytosol)
   Genes: WP_015330566.1

11. Serine O-acetyltransferase (SERAT), EC 2.3.1.30
   Acetyl-CoA + L-Serine ⇌ O-Acetyl-L-serine + CoA  (cytosol)
   Genes: WP_041258360.1

12. O-acetyl-L-serine sulfhydrylase (SLCYSS), EC 2.5.1.47
   O-Acetyl-L-serine + Thiosulfate → Acetate + S-Sulfo-L-cysteine  (cytosol)
   Genes: WP_041257593.1

13. S-sulfo-L-cysteine sulfite lyase (SCYSSL)
   2 Reduced glutathione + S-Sulfo-L-cysteine → L-Cysteine + Oxidized glutathione + H+ + Sulfite  (cytosol)